# Nonribosomal peptide structures - Roseomonas gilardii
KEGG pathway rgi01054
Organism: Roseomonas gilardii (Prokaryotes > Bacteria > Alphaproteobacteria > Roseomonas)
The steps and any description are KEGG's general ones. This genome's genes are matched to them by orthology.
Class: Metabolism > Metabolism of terpenoids and polyketides

## Genes
- RGI145_10065: glutamate racemase [K01779; EC 5.1.1.13]

## Compounds on the reference map, across all species
L-Serine; Viomycin; Bleomycin B2; Microcystin LR; Gramicidin S; Pristinamycin IA; Mycosubtilin; Tyrocidine; Fengycin; Surfactin; Lichenysin D; Iturin A; Bacillomycin D; Syringomycin; Bacitracin A; Aminomalonyl-[acp]; Colibactin
